L-valine biosynthesis in Thermoanaerobacterium thermosaccharolyticum DSM 571

Class: Amino-acid biosynthesis. Proteins placed by automatic annotation (unreviewed entries).

Sub-pathway: L-valine from pyruvate
Step 1 of 4: acetolactate synthase (EC 2.2.1.6). Genes: Tthe_0012 (D9TMD3), Tthe_0019 (D9TME0)
  2 pyruvate + H(+) = (2S)-2-acetolactate + CO2 [RHEA:25249]
Step 2 of 4: ketol-acid reductoisomerase (NADP(+)) (EC 1.1.1.86); ketol-acid reductoisomerase [NAD(P)(+)] (EC 1.1.1.383). Genes: ilvC (Tthe_0013, D9TMD4)
  (2R)-2,3-dihydroxy-3-methylbutanoate + NADP(+) = (2S)-2-acetolactate + NADPH + H(+) [RHEA:22068]
  (2R,3R)-2,3-dihydroxy-3-methylpentanoate + NADP(+) = (S)-2-ethyl-2-hydroxy-3-oxobutanoate + NADPH + H(+) [RHEA:13493]
Step 3 of 4: dihydroxy-acid dehydratase (EC 4.2.1.9). Genes: ilvD (Tthe_0018, D9TMD9)
  (2R)-2,3-dihydroxy-3-methylbutanoate = 3-methyl-2-oxobutanoate + H2O [RHEA:24809]
  (2R,3R)-2,3-dihydroxy-3-methylpentanoate = (S)-3-methyl-2-oxopentanoate + H2O [RHEA:27694]
Step 4 of 4: branched-chain-amino-acid transaminase (EC 2.6.1.42). Genes: ilvE (Tthe_1160, D9TP60)
  L-isoleucine + 2-oxoglutarate = (S)-3-methyl-2-oxopentanoate + L-glutamate [RHEA:24801]
  L-valine + 2-oxoglutarate = 3-methyl-2-oxobutanoate + L-glutamate [RHEA:24813]
  L-leucine + 2-oxoglutarate = 4-methyl-2-oxopentanoate + L-glutamate [RHEA:18321]
